# Protein modification > phosphorylation > TKL protein kinase superfamily > LRR-XIII protein kinase families > protein kinase (LRR-XIIIb)

Organism: Zea mays
Source: MapMan bin assignment (PLAZA 5.0)

Genes assigned to this bin (3):
- LOC100279811 (putative leucine-rich repeat receptor-like protein kinase family protein)
- LOC100193598 (uncharacterized LOC100193598)
- LOC100383941 (uncharacterized LOC100383941)

Identifier: 18.4.1.13.2
Parent bin: Protein modification > phosphorylation > TKL protein kinase superfamily > LRR-XIII protein kinase families
